# Multi-process regulation > phosphatidylinositol and inositol phosphate system > biosynthesis > phosphatidylinositol kinase activities > phosphatidylinositol 4-kinase activities > phosphatidylinositol 4-kinase (PI4K-gamma)

Organism: Lonicera japonica
Source: MapMan bin assignment (PLAZA 5.0)

Genes assigned to this bin (9):
Lj1P1081T36, Lj7A500G122, Lj3P1026T50, Lj1A1016T76, Lj1A1016T78, Lj1P1019T31, Lj5C136T16, Lj6P773T87, Lj2A165T42

Identifier: 27.5.1.4.2.3
Parent bin: Multi-process regulation > phosphatidylinositol and inositol phosphate system > biosynthesis > phosphatidylinositol kinase activities > phosphatidylinositol 4-kinase activities
